D-alanine biosynthesis in Paenibacillus validus

Class: Amino-acid biosynthesis. Proteins placed by automatic annotation (unreviewed entries).

Sub-pathway: D-alanine from L-alanine
Step 1 of 1: alanine racemase (EC 5.1.1.1). Genes: alr (GNP93_25385, A0A7X2ZFG7)
  L-alanine = D-alanine [RHEA:20249]
